Organism: Zostera marina
Source: MapMan bin assignment (PLAZA 5.0)

Subgroup 1 (4):
Zosma03g02670, Zosma05g29270, Zosma06g07600, Zosma06g18480

MapMan bin: Protein modification > lipidation > Cys-linked S-acylation
Identifier: 18.3.3
Parent bin: Protein modification > lipidation
Child terms with annotated genes: Protein modification > lipidation > Cys-linked S-acylation > protein S-acyltransferase (4)
